EMBL GEMs Thermomonas hydrothermalis DSM 14834: genome-scale metabolic model of Thermomonas hydrothermalis DSM 14834
Built automatically with CarveMe from the RefSeq genome (Machado et al. 2018, PMID 30192979).

The model has 1373 reactions, 1024 metabolites and 541 genes. Metabolites by compartment: cytosol 727, periplasm 173, extracellular space 124.
The model file names no subsystems; reactions are grouped by the subsystem or pathway that their identifiers have in BiGG, VMH, KEGG or MetaCyc, so a group may be only a fragment of its pathway.

Subsystems (reactions, genes):
- Exchange and demand reactions: 123, 0
- Glycerophospholipid metabolism: 115, 12
- Cell Envelope Biosynthesis: 109, 34
- Cofactor and Prosthetic Group Biosynthesis: 105, 94
- Transport, Inner Membrane: 100, 22
- Nucleotide Salvage Pathway: 76, 40
- Membrane Lipid Metabolism: 59, 27
- Transport, Outer Membrane Porin: 55, 2
- Alternate Carbon Metabolism: 40, 30
- Transport: 37, 20
- Inorganic Ion Transport and Metabolism: 32, 24
- Transport, extracellular: 30, 7
- Murein Recycling: 27, 15
- Arginine and proline metabolism: 25, 17
- PHAs Metabolism: 24, 2
- Transport, Outer Membrane: 21, 5
- Lipopolysaccharide Biosynthesis / Recycling: 21, 15
- Purine and Pyrimidine Biosynthesis: 20, 20
- Tyrosine, Tryptophan, and Phenylalanine Metabolism: 19, 15
- Glycolysis / Gluconeogenesis: 18, 22
- Oxidative Phosphorylation: 17, 34
- Lysine metabolism: 16, 8
- Methionine Metabolism: 15, 11
- Reactions with no subsystem: 15, 10
- Histidine metabolism: 14, 13
- Cysteine Metabolism: 12, 12
- Threonine and Lysine Metabolism: 12, 14
- Pentose phosphate pathway: 11, 9
- Murein Biosynthesis: 11, 7
- Valine, leucine, and isoleucine metabolism: 10, 4
- Citric Acid Cycle: 10, 13
- Membrane Metabolism: 10, 0
- Folate Metabolism: 9, 10
- Glycine and Serine Metabolism: 8, 8
- Tyrosine metabolism: 7, 4
- Pyruvate metabolism: 7, 8
- Alanine and Aspartate Metabolism: 7, 9
- Lipids: 6, 3
- Amino acids and related molecules: 6, 2
- Anaplerotic Reactions: 6, 6
- Nitrogen metabolism: 5, 4
- Aromatic Compound degradation: 5, 1
- Valine, leucine and isoleucine degradation: 5, 2
- 4 hydroxyphenylacetate catabolism: 4, 2
- NAD Metabolism: 4, 3
- Amino Acid Metabolism: 3, 1
- Fatty Acid Metabolism: 3, 0
- Glutamate metabolism: 3, 3
- Glycine, serine, alanine, and threonine metabolism: 3, 3
- Methylglyoxal Metabolism: 3, 2
- Fatty Acid Degradation: 2, 2
- Nucleotide Metabolism: 2, 2
- Nucleotides: 2, 3
- Purine synthesis: 2, 1
- TCA cycle: 2, 2
- Redox Metabolism: 2, 1
- Purine metabolism: 2, 0
- Other Amino Acid Metabolism: 2, 2
- cyanophycin metabolism: 2, 1
- Pyrimidine metabolism: 2, 2
- Riboflavin metabolism: 2, 2
- Carbohydrates and related molecules: 2, 1
- Galactose metabolism: 2, 0
- Glutathione metabolism: 2, 1
- Terpenoid backbone biosynthesis: 2, 2
- Vitamins and Cofactor Biosynthesis: 2, 1
- Biomass and maintenance functions: 2, 3
- Gluconeogenesis: 2, 2
- Respiration: 2, 2
- Urea cycle and metabolism of amino groups: 1, 0
- Pyruvate Met: 1, 1
- Nucleotides and nucleic acids: 1, 0
- IMP Biosynthesis: 1, 2
- Starch metabolism: 1, 1
- Alternate Carbon and Nitrogen source, Amines and Polyamines Metabolism: 1, 0
- Glycine, serine and threonine metabolism: 1, 1
- Glycerolipid metabolism: 1, 0
- Fatty acid synthesis: 1, 0
- Putative Transporters: 1, 0
- DGLU transport: 1, 0
- Glycogen Metabolism: 1, 1
- Calvin cycle/Pentose phosphate pathway: 1, 1
- Butanoate metabolism: 1, 1
- Citrate cycle (TCA cycle): 1, 1
- Starch and sucrose metabolism: 1, 1
- Fructose and mannose metabolism: 1, 1
- Polyprenyl Metabolism: 1, 1
- Inositol phosphate metabolism: 1, 0
- Other: 1, 0
- Central Metabolism: 1, 2
- Folate biosynthesis: 1, 0
- Vitamin B6 metabolism: 1, 2
- Pyridoxine Metabolism: 1, 1
- Oxidoreduction of electron transfer metabolites: 1, 1
- Photosynthesis: 1, 0
- SUC transport: 1, 0
- Lipopolysaccharide biosynthesis: 1, 0
- Cofactor and Prosthetic Group Metabolism: 1, 3
- Sulfur metabolism: 1, 0
- UREA CYCLE: 1, 0
- Aromatic Compounds Degradation, Toluene Pathway: 1, 0

Biomass reaction Biomass reaction: 0.000215957 10-Formyltetrahydrofolate + 0.497466 L-Alanine + 0.000215957 S-Adenosyl-L-methionine + 0.286451 L-Arginine + 0.233442 L-Asparagine + 0.233442 L-Aspartate + 52.4155 ATP + 0.00504062 Calcium + 0.00504062 Chloride + 0.000557809 Coenzyme A + 9.68419e-05 Co2+ + 0.129292 CTP + 0.000686609 Cu2+ + 0.0886878 L-Cysteine + 0.0253397 DATP + 0.0261638 DCTP + 0.0261638 DGTP + 0.0253397 DTTP + 0.000215957 Flavin adenine dinucleotide oxidized + 0.00650293 Fe2+ + 0.00756142 Fe3+ + 0.254849 L-Glutamine + 0.254849 L-Glutamate + 0.59329 Glycine + 0.208303 GTP + 47.0666 H2O + 0.0917461 L-Histidine + 0.281354 L-Isoleucine + 0.189029 Potassium + 0.436303 L-Leucine + 0.332324 L-Lysine + 0.148832 L-Methionine + 0.00840103 Magnesium + 0.000215957 5,10-Methylenetetrahydrofolate + 0.000669178 Mn2+ + 9.68419e-05 Menaquinol 8 + 0.00177318 Nicotinamide adenine dinucleotide + 0.000432883 Nicotinamide adenine dinucleotide phosphate + 0.179414 L-Phenylalanine + 0.214074 L-Proline + 0.000215957 Pyridoxal 5'-phosphate + 0.000215957 Riboflavin + 0.208977 L-Serine + 0.004201 Sulfate + 0.000215957 5,6,7,8-Tetrahydrofolate + 0.000215957 Thiamine diphosphate + 0.245675 L-Threonine + 0.0550478 L-Tryptophan + 0.133541 L-Tyrosine + 0.0968419 Undecaprenyl-diphospho-N-acetylmuramoyl-(N-acetylglucosamine)-L-ala-D-glu-meso-2,6-diaminopimeloyl-D-ala-D-ala + 0.139553 UTP + 0.409798 L-Valine + 0.000330231 Zinc => 52.2462 ADP + 52.2462 H+ + 52.242 Phosphate + 0.749462 Diphosphate